Pathway: O-Antigen repeat unit biosynthesis - Chryseobacterium fluminis
KEGG pathway cflu00542
Organism: Chryseobacterium fluminis (Prokaryotes > Bacteria > Bacteroidota > Chryseobacterium)
The steps and any description are KEGG's general ones. This genome's genes are matched to them by orthology.
Class: Metabolism > Glycan biosynthesis and metabolism

[Genes]
- ODZ84_12435: MraY family glycosyltransferase [K02851; EC 2.7.8.33, 2.7.8.35]
